allantoin degradation to ureidoglycolate I (urea producing)

Organism: Calotropis gigantea
Source: CgiganteaCyc enzyme list, placed on PMN pathways by enzyme name (computationally predicted pathway/genome database)

Identifier: PWY-5697
Pathway class: Allantoin Degradation
Evidence in the reference record: computational

Summary (from the reference record of this pathway):
Many organisms that degrade (S)-(+)-allantoin do so with the concomitant production of urea. There are two steps in which urea can form during allantoin degradation, and the first of them is the conversion of allantoate to (S)-ureidoglycolate (other organisms can perform this conversion with production of ammonia, see allantoin degradation to ureidoglycolate II (ammonia producing)). The enzyme responsible for this reaction is allantoicase, also known as allantoate amidinohydrolase. The urea that is formed is usually broken down to ammonia, either directly, by the enzyme urease, or in two steps, via the intermediate urea-1-carboxylate (see Urea Degradation).

Reaction steps:
1. (S)-(+)-allantoin + H2O => H+ + allantoate (EC 3.5.2.5; ALLANTOINASE-RXN)
   enzyme: allantoinase, encoded by CAL_G002390
2. H2O + allantoate => (S)-ureidoglycolate + urea (EC 3.5.3.4; ALLANTOICASE-RXN)
   no enzyme is linked to this step in the database

Genes (1): CAL_G002390
